Organism: Pseudoprevotella muciniphila. Proteins placed by automatic annotation (unreviewed entries).

Sub-pathway: chorismate from D-erythrose 4-phosphate and phosphoenolpyruvate
Step 3 of 7: 3-dehydroquinate dehydratase (EC 4.2.1.10). Genes: aroQ (C7Y71_006150, A0A5P8E6S1)
  3-dehydroquinate = 3-dehydroshikimate + H2O [RHEA:21096]
Step 5 of 7: shikimate kinase (EC 2.7.1.71). Genes: aroK (C7Y71_007570, A0A5P8E7G0)
  shikimate + ATP = 3-phosphoshikimate + ADP + H(+) [RHEA:13121]
Step 6 of 7: 3-phosphoshikimate 1-carboxyvinyltransferase (EC 2.5.1.19). Genes: aroA (C7Y71_006665, A0A5P8E6T7)
  3-phosphoshikimate + phosphoenolpyruvate = 5-O-(1-carboxyvinyl)-3-phosphoshikimate + phosphate [RHEA:21256]
Step 7 of 7: chorismate synthase (EC 4.2.3.5). Genes: aroC (C7Y71_004950, A0A5P8E662)
  5-O-(1-carboxyvinyl)-3-phosphoshikimate = chorismate + phosphate [RHEA:21020]

Pathway: chorismate biosynthesis (metabolic intermediate biosynthesis) in Pseudoprevotella muciniphila.
